UDP-alpha-D-glucuronate biosynthesis in Planosporangium mesophilum

Class: Nucleotide-sugar biosynthesis. Proteins placed by automatic annotation (unreviewed entries).

Sub-pathway: UDP-alpha-D-glucuronate from UDP-alpha-D-glucose
Step 1 of 1: UDP-glucose 6-dehydrogenase (EC 1.1.1.22). Genes: Pme01_31260 (A0A8J3TBZ7), Pme01_53990 (A0A8J3THD2)
  UDP-alpha-D-glucose + 2 NAD(+) + H2O = UDP-alpha-D-glucuronate + 2 NADH + 3 H(+) [RHEA:23596]
